MapMan bin: Carbohydrate metabolism > starch metabolism > granule initiation > initiation factor (PTST3)
Species: Beta vulgaris subsp. vulgaris
Database: MapMan bin assignment (MapMan store resource 534)
Identifier: 3.2.1.2
Parent bin: Carbohydrate metabolism > starch metabolism > granule initiation

Genes assigned to this bin (1):
- bv7_161440_jmfw
